Auxin signalling

Organism: Phoenix dactylifera
Source: Plant Reactome R-PDA-5608118; GO: auxin-activated signaling pathway (GO:0009734)

Inferred computationally, by protein orthology, from the curated rice pathway; names of forms and residue numbers follow that pathway's proteins.

Parent pathway: Hormone signaling, transport, and metabolism; Regulation of seed size

Steps (the source gives no order; links and order are inferred where one step's product is used by another):

(1) IAA efflux into nucleus
Equation: PIN/IAA [cytosol] => IAA [nucleoplasm]
Where:
  PIN/IAA = complex of Homologues of PIN 1 (LOC_OS02G50960), IAA
  Homologues of PIN 1 (LOC_OS02G50960) = any of PDK_30s6550942g003, PDK_30s993871g001, PDK_30s65509527g001
  IAA = indole-3-acetic acid
Leads to: step 2

(2) TIRI-IAA-AUX/IAA interaction (Auxin binds TIR1 and Aux/IAA)
Equation: IAA + AUX/IAA protein + TIR1/AFB like => TIR1-IAA-AUX/IAA complex
Location: nucleoplasm
Where:
  AUX/IAA protein = any of PDK_30s901301g002, PDK_30s975551g002, Homologues of OsIAA10 - Auxin-responsive Aux/IAA gene family member (LOC_OS02G57250), PDK_30s774701g001, Homologues of OsIAA18 - Auxin-responsive Aux/IAA gene family member (LOC_OS05G44810), PDK_30s1103751g028
  Homologues of OsIAA10 - Auxin-responsive Aux/IAA gene family member (LOC_OS02G57250) = any of PDK_30s1173741g001, PDK_30s859721g003
  Homologues of OsIAA18 - Auxin-responsive Aux/IAA gene family member (LOC_OS05G44810) = any of PDK_30s669671g003, PDK_30s1190961g001, PDK_30s668531g001
  TIR1/AFB like = any of Homologues of AFB like (LOC_Os03g08850), Homologues of TIR1
  Homologues of AFB like (LOC_Os03g08850) = any of PDK_30s1085301g001, PDK_30s894761g001, PDK_30s947241g003, PDK_30s1102061g002
  Homologues of TIR1 = any of PDK_30s889331g003, PDK_30s723411g001, PDK_30s803071g001, PDK_30s960401g001, PDK_30s671321g002
  TIR1-IAA-AUX/IAA complex = complex of AUX/IAA protein, TIR1/AFB like, IAA
Leads to: step 3

(3) Ubiquitination and degradation of AUX/IAA
Inputs: TIR1-IAA-AUX/IAA complex
Location: nucleoplasm

(4) ARF inactivation by AUX/IAA
Equation: ARF + AUX/IAA protein => AUX/IAA-ARF complex
Location: nucleoplasm
Where:
  ARF = any of Homologues of ARF (LOC_Os11g32110), Homologues of ARF (LOC_Os06g47150), Homologues of ARF (LOC_Os06g46410), Homologues of ARF (LOC_Os06g09660), Homologues of ARF15, Homologues of auxin response factor (LOC_OS01G70270), Homologues of auxin response factor 7 (LOC_OS02G35140)
  Homologues of ARF (LOC_Os11g32110) = any of PDK_30s1055981g001, PDK_30s770951g002, PDK_30s838891g001
  Homologues of ARF (LOC_Os06g47150) = any of PDK_30s1201231g001, PDK_30s718951g001
  Homologues of ARF (LOC_Os06g46410) = any of PDK_30s1070441g009, PDK_30s858871g002, PDK_30s863331g003, PDK_30s766981g001, PDK_30s841991g001, PDK_30s1185041g003
  Homologues of ARF (LOC_Os06g09660) = any of PDK_30s720451g002, PDK_30s712941g004, PDK_30s840681g001, PDK_30s876481g003, PDK_30s1065691g002
  Homologues of ARF15 = any of PDK_30s765911g009, PDK_30s1160841g001
  Homologues of auxin response factor (LOC_OS01G70270) = any of PDK_30s1055981g001, PDK_30s770951g002, PDK_30s838891g001
  Homologues of auxin response factor 7 (LOC_OS02G35140) = any of PDK_30s868201g004, PDK_30s799101g001
  AUX/IAA-ARF complex = complex of ARF, AUX/IAA protein

(5) ROP activation
Equation: ROP-GDP (LOC_Os02g02840-GDP) => ROP-GTP (LOC_Os02g02840-GTP)
Location: cytosol
Activators (+): Homologues of SPK1 like (LOC_Os03g21080)
Where:
  ROP-GDP (LOC_Os02g02840-GDP) = complex of Homologues of ROP 6 like (LOC_Os02g02840), GDP
  Homologues of ROP 6 like (LOC_Os02g02840) = any of PDK_30s1147451g002, PDK_30s1113561g003
  ROP-GTP (LOC_Os02g02840-GTP) = complex of Homologues of ROP 6 like (LOC_Os02g02840), GTP
  Homologues of SPK1 like (LOC_Os03g21080) = any of PDK_30s731301g002, PDK_30s827921g001, PDK_30s731301g001

(6) Clathrin-mediated endocytosis of PIN protein
Equation: Homologues of PIN 1 (LOC_OS02G50960) [plasma membrane] => Homologues of PIN 1 (LOC_OS02G50960) [endosome]

Members (46): PDK_30s1055981g001, PDK_30s1065691g002, PDK_30s1070441g009, PDK_30s1085301g001, PDK_30s1102061g002, PDK_30s1103751g028, PDK_30s1113561g003, PDK_30s1147451g002, PDK_30s1160841g001, PDK_30s1173741g001, PDK_30s1185041g003, PDK_30s1190961g001, PDK_30s1201231g001, PDK_30s6550942g003, PDK_30s65509527g001, PDK_30s668531g001, PDK_30s669671g003, PDK_30s671321g002, PDK_30s712941g004, PDK_30s718951g001, PDK_30s720451g002, PDK_30s723411g001, PDK_30s731301g001, PDK_30s731301g002, PDK_30s765911g009, PDK_30s766981g001, PDK_30s770951g002, PDK_30s774701g001, PDK_30s799101g001, PDK_30s803071g001, PDK_30s827921g001, PDK_30s838891g001, PDK_30s840681g001, PDK_30s841991g001, PDK_30s858871g002, PDK_30s859721g003, PDK_30s863331g003, PDK_30s868201g004, PDK_30s876481g003, PDK_30s889331g003, PDK_30s894761g001, PDK_30s901301g002, PDK_30s947241g003, PDK_30s960401g001, PDK_30s975551g002, PDK_30s993871g001